# Secondary bile acid biosynthesis - Pseudomonas psychrophila
KEGG pathway ppsh00121
Organism: Pseudomonas psychrophila (Prokaryotes > Bacteria > other Gammaproteobacteria > Pseudomonas)
Genes are placed on KEGG's reference pathway by orthology. The organism may not use every step.
Class: Metabolism > Lipid metabolism

[Genes]
* G5J76_13495: glucose 1-dehydrogenase [K00076; EC 1.1.1.159]
